Organism: Enterobacter genomosp. O. Proteins placed by automatic annotation (unreviewed entries).

Sub-pathway: D-xylulose 5-phosphate from L-arabinose (bacterial route)
Step 1 of 3: L-arabinose isomerase (EC 5.3.1.4). Genes: araA (AWI28_11965, A0A0X4EU61)
  beta-L-arabinopyranose = L-ribulose [RHEA:14821]
Step 2 of 3: ribulokinase (EC 2.7.1.16). Genes: araB (AWI28_11970, A0A0X4EU85)
  D-ribulose + ATP = D-ribulose 5-phosphate + ADP + H(+) [RHEA:17601]
  L-ribulose + ATP = L-ribulose 5-phosphate + ADP + H(+) [RHEA:22072]
Step 3 of 3: L-ribulose-5-phosphate 4-epimerase (EC 5.1.3.4). Genes: araD (AWI28_11960, A0A0X4EU64)
  L-ribulose 5-phosphate = D-xylulose 5-phosphate [RHEA:22368]

Pathway: L-arabinose degradation via L-ribulose (carbohydrate degradation) in Enterobacter genomosp. O.
